Cd247
Organism: Rattus norvegicus (translated from human by orthology)
Evidence: text mining, prediction, high-throughput screens or automatic expansion of pathway diagrams; not curated as such by hand
Identifier: Q4V7G0

Text-mined or predicted regulation:
1. Phosphorylation at Tyr123 by Src [Li2012]
2. Phosphorylation at Tyr142 by Src [Li2012]